Pathway: Starch and sucrose metabolism - Haloterrigena salifodinae
KEGG pathway hsal00500
Organism: Haloterrigena salifodinae (Prokaryotes > Archaea > Methanobacteriota > Haloterrigena)
Derived from the reference map by orthology, which does not show that the pathway is active here.
Class: Metabolism > Carbohydrate metabolism

[Reactions]
  D-Glucose 1-phosphate <=> D-Glucose 6-phosphate (R08639, EC 5.4.2.2). Catalysed by phosphomannomutase / phosphoglucomutase: glmM (JMJ58_08895).
  D-Glucose => D-Glucose 6-phosphate. ATP + D-Glucose <=> ADP + D-Glucose 6-phosphate (R00299, EC 2.7.1.2). Catalysed by glucokinase: JMJ58_13040.
  D-Glucose 6-phosphate <=> D-Fructose 6-phosphate (R00771, EC 5.3.1.9). Catalysed by glucose-6-phosphate isomerase: JMJ58_05180.
  alpha,alpha'-Trehalose 6-phosphate => alpha,alpha-Trehalose. alpha,alpha'-Trehalose 6-phosphate + H2O <=> alpha,alpha-Trehalose + Orthophosphate (R02778, EC 3.1.3.12). Catalysed by trehalose 6-phosphate phosphatase: otsB (JMJ58_21595).
  Cellobiose => D-Glucose. Cellobiose + H2O <=> 2 D-Glucose (R00306, EC 3.2.1.21). Catalysed by beta-glucosidase: JMJ58_16865, JMJ58_18060, JMJ58_24160.
  Cellodextrin => Cellobiose + D-Glucose. Cellodextrin + (n-2) H2O <=> (n-2) D-Glucose + Cellobiose (R02887, EC 3.2.1.21). Catalysed by beta-glucosidase: JMJ58_16865, JMJ58_18060, JMJ58_24160.
  Starch => D-Glucose. Starch + H2O <=> D-Glucose + Starch (R01790, EC 3.2.1.3). Catalysed by glucoamylase: JMJ58_15605; glucan 1,4-alpha-glucosidase: JMJ58_01395.
  Maltose => D-Glucose. Maltose + H2O <=> 2 D-Glucose (R00028, EC 3.2.1.20). Catalysed by alpha-glucosidase: JMJ58_22825.
  Dextrin => D-Glucose. Dextrin + H2O <=> D-Glucose + Dextrin (R01791, EC 3.2.1.3). Catalysed by glucoamylase: JMJ58_15605; glucan 1,4-alpha-glucosidase: JMJ58_01395.
  Sucrose => D-Glucose + D-Fructose. Sucrose + H2O <=> D-Fructose + D-Glucose (R00801, EC 3.2.1.20). Catalysed by alpha-glucosidase: JMJ58_22825.
  D-Fructose => D-Fructose 6-phosphate. ATP + D-Fructose <=> ADP + D-Fructose 6-phosphate (R00760, EC 2.7.1.4). Catalysed by fructokinase: JMJ58_00450.
  Sucrose => Levan + D-Glucose. D-Glucose + Levan <=> Sucrose + Levan (R05140, EC 2.4.1.10). Catalysed by levansucrase: JMJ58_05410.
  beta-D-Glucoside => D-Glucose. beta-D-Glucoside + H2O <=> D-Glucose + ROH (R03527, EC 3.2.1.21). Catalysed by beta-glucosidase: JMJ58_16865, JMJ58_18060, JMJ58_24160.
